Clusters of the STRING functional association network
Organism: Ensifer meliloti
Each line gives the genes, then the name.

AIL97911.1, AIL97912.1, AIL97913.1, AIL98301.1, AIL98437.1, AIL98761.1, AIL99119.1, AIL99120.1, AIL99121.1, AIL99642.1, AIM01082.1, AIM01106.1, AIM01107.1 -> Mixed, incl. Two-component regulatory system, and Protein of unknown function DUF983
AIL97912.1, AIL97913.1, AIL98301.1, AIL98437.1, AIM01082.1, AIM01106.1 -> Mixed, incl. Two-component regulatory system, and Bacterial regulatory protein, Fis family
AIL98435.1, AIL98439.1, AIL98440.1, maf, yacG -> Mixed, incl. Maf-like protein, and ATPase regulator activity
AIL98254.1, AIL98382.1, AIL98383.1, AIL98384.1, AIM00730.1 -> Mixed, incl. UspA, and Transmembrane protein TauE-like
AIL97996.1, AIL97997.1, AIL98264.1, trmB, AIL98268.1, AIL98620.1, AIL98673.1, AIL98741.1, AIL98887.1, AIL99232.1, AIL99319.1, AIM00315.1, AIM00316.1, AIM00317.1, AIM00318.1, AIM00598.1, AIM00611.1, AIM01083.1 -> Mostly uncharacterized, incl. Class I glutamine amidotransferase-like, and HSP20-like chaperone
AIL97996.1, AIL97997.1, AIL98673.1, AIL99232.1, AIL99319.1, AIM00315.1, AIM00316.1, AIM00317.1, AIM00318.1, AIM00598.1, AIM01083.1 -> Mostly uncharacterized, incl. Methanol metabolic process, and Papain-like cysteine peptidase superfamily
AIL99319.1, AIM00315.1, AIM00316.1, AIM00317.1, AIM00318.1, AIM00598.1 -> Mixed, incl. Methanol metabolic process, and Immunoglobulin-like fold
AIL98264.1, AIL98268.1, AIL98620.1, AIL98741.1, AIM00611.1 -> Mixed, incl. HSP20-like chaperone, and Methyltransferase domain
AIL98689.1, AIL99556.1, AIL99557.1, AIL99700.1, AIL99701.1, AIL99702.1, AIL99703.1, AIL99704.1, dsmA, AIM00935.1, AIM00936.1, AIM00937.1, AIM00938.1 -> Mixed, incl. Phospholipid transport, and POTRA domain
AIL99700.1, AIL99701.1, AIL99702.1, AIL99703.1, AIL99704.1 -> Phospholipid transport, and Isomerase
dsmA, AIM00935.1, AIM00936.1, AIM00937.1, AIM00938.1 -> Mixed, incl. POTRA domain, and Aminoglycoside/hydroxyurea antibiotic resistance kinase
AIL98243.1, AIL98244.1, lspA, AIL98633.1, AIL98634.1, AIL99034.1, AIL99035.1, nusB, AIL99038.1, hppA, AIL99846.1, AIM00292.1, lgt, AIM00294.1, AIM00295.1, AIM00296.1, AIM00723.1, AIM00724.1, AIM00725.1, AIM00726.1, AIM00727.1, AIM00728.1 -> Mixed, incl. Inositol phosphate phosphatase activity, and Lipoprotein
AIL98243.1, AIL98244.1, lspA, AIL98633.1, AIL98634.1, AIL99846.1, AIM00292.1, lgt, AIM00294.1, AIM00295.1, AIM00296.1, AIM00723.1, AIM00724.1, AIM00725.1, AIM00726.1, AIM00727.1, AIM00728.1 -> Mixed, incl. Inositol phosphate phosphatase activity, and Lipoprotein
AIM00292.1, AIM00723.1, AIM00724.1, AIM00726.1, AIM00727.1, AIM00728.1 -> Mixed, incl. Sel1-like repeat, and Transmembrane protein TauE-like
AIL98243.1, AIL98244.1, lspA, AIL99846.1, lgt, AIM00294.1, AIM00295.1, AIM00296.1 -> Mixed, incl. Lipoprotein, and Dipeptidase activity
AIL99034.1, AIL99035.1, nusB, AIL99038.1, hppA -> Mixed, incl. NusB family, and Bounding membrane of organelle
AIL98371.1, AIL98372.1, AIL98373.1, AIL98374.1, AIL98375.1 -> Mixed, incl. Fatty acid hydroxylase, and LexA-like
AIL97906.1, AIL97926.1, AIL97927.1, AIL98077.1, AIL98117.1, AIL98118.1, AIL98291.1, AIL98517.1, AIL98536.1, AIL98538.1, AIL98543.1, AIL98587.1, AIL98588.1, AIL98595.1, AIL98698.1, AIL98872.1, AIL98880.1, AIL98907.1, AIL98908.1, AIL98909.1, AIL98984.1, AIL98985.1, AIL99135.1, AIL99137.1, AIL99342.1, AIL99489.1, sseA, AIL99491.1, AIL99492.1, AIL99591.1, AIM00060.1, AIM00061.1, AIM00062.1, AIM00079.1, AIM00338.1, AIM00339.1, AIM00342.1, AIM00343.1, AIM00344.1, AIM00569.1, AIM00570.1, mutT, AIM00572.1, AIM00892.1, AIM01023.1 -> Mostly uncharacterized, incl. Transmembrane secretion effector, and GNAT domain
AIL97906.1, AIL98077.1, AIL98291.1, AIL98517.1, AIL98536.1, AIL98538.1, AIL98543.1, AIL98595.1, AIL98698.1, AIL98872.1, AIL98880.1, AIL98907.1, AIL98908.1, AIL98909.1, AIL99137.1, AIL99342.1, AIL99591.1, AIM00060.1, AIM00061.1, AIM00062.1, AIM00079.1, AIM00338.1, AIM00339.1, AIM00342.1, AIM00343.1, AIM00344.1, AIM00569.1, AIM00570.1, mutT, AIM00572.1, AIM00892.1, AIM01023.1 -> Mostly uncharacterized, incl. Transmembrane secretion effector, and GNAT domain
AIL97906.1, AIL98077.1, AIL98291.1, AIL98517.1, AIL98536.1, AIL98538.1, AIL98543.1, AIL98595.1, AIL98698.1, AIL98872.1, AIL98880.1, AIL98907.1, AIL98908.1, AIL98909.1, AIL99137.1, AIL99342.1, AIL99591.1, AIM00079.1, AIM00338.1, AIM00339.1, AIM00342.1, AIM00343.1, AIM00344.1, AIM00892.1, AIM01023.1 -> Mostly uncharacterized, incl. Transmembrane secretion effector, and AsmA-like, C-terminal
AIL97906.1, AIL98517.1, AIL98543.1, AIL98595.1, AIL98698.1, AIL98872.1, AIL98880.1, AIL98907.1, AIL98908.1, AIL98909.1, AIL99137.1, AIL99342.1, AIL99591.1, AIM00338.1, AIM00339.1, AIM00342.1, AIM00343.1, AIM00344.1, AIM00892.1 -> Mostly uncharacterized, incl. AsmA-like, C-terminal, and Ketone body metabolic process
AIL97906.1, AIL98543.1, AIL98595.1, AIL98880.1, AIL98907.1, AIL98908.1, AIL98909.1, AIM00338.1, AIM00339.1, AIM00342.1, AIM00343.1, AIM00344.1 -> Mostly uncharacterized, incl. AsmA-like, C-terminal, and Ketone body metabolic process
AIL98595.1, AIM00338.1, AIM00339.1, AIM00342.1, AIM00343.1, AIM00344.1 -> Mixed, incl. ATPase family associated with various cellular activities (AAA), and Coiled coil
AIL98517.1, AIL98698.1, AIL99137.1, AIL99342.1, AIL99591.1, AIM00892.1 -> Mixed, incl. Glycoside hydrolase, family 25, and Monocarboxylic acid transmembrane transporter activity
AIL98117.1, AIL98118.1, AIL98587.1, AIL98588.1, AIL98984.1, AIL98985.1, AIL99135.1, AIL99489.1, sseA, AIL99491.1, AIL99492.1 -> Mixed, incl. Transsulfuration, and DoxX
AIL98118.1, AIL99135.1, AIL99489.1, sseA, AIL99491.1, AIL99492.1 -> Mixed, incl. Transsulfuration, and DoxX
AIL98325.1, AIL98552.1, AIL98553.1, AIL98912.1, AIL98913.1, AIL98914.1, AIL98915.1, AIL98916.1, AIL98987.1, AIL98988.1, AIL99718.1, AIL99719.1, AIL99720.1, AIM00155.1, AIM00156.1, AIM00157.1, AIM00227.1, AIM00786.1 -> Mostly uncharacterized, incl. TadE-like protein, and DoxX
AIL98325.1, AIL98552.1, AIL98553.1, AIL98987.1, AIL98988.1, AIM00155.1, AIM00156.1, AIM00157.1, AIM00227.1, AIM00786.1 -> Mixed, incl. DoxX, and Peptidase M48
AIL98552.1, AIL98553.1, AIM00157.1, AIM00227.1, AIM00786.1 -> Mixed, incl. Peptidase M48, and Von Willebrand factor, type A
AIL98912.1, AIL98913.1, AIL98914.1, AIL98915.1, AIL98916.1 -> Mixed, incl. Molybdenum ion binding, and HD domain
AIL98882.1, AIL98883.1, AIL99613.1, AIL99614.1, AIL99615.1, AIL99617.1, AIL99873.1 -> Mixed, incl. Cellular response to pH, and Alkyl hydroperoxide reductase subunit C/ Thiol specific antioxidant
secB, yidC, secF, secE, secG, yajC, secF-2, secA, ftsY, mtaB, ffh -> Protein export
AIL98133.1, AIL98187.1, AIL98247.1, olsA, AIL98337.1, AIL98338.1, AIL98339.1, AIL98340.1, AIL98341.1, AIL98342.1, AIL98343.1, AIL98344.1, AIL98823.1, psd, pss, pgsA, AIL99041.1, plsX, AIL99073.1, AIL99074.1, plsY, AIL99345.1, AIL99362.1, AIL99542.1, AIL99705.1, AIL99706.1, AIL99751.1, AIM00149.1, ettA, AIM00151.1, AIM00152.1, AIM00153.1, AIM00285.1, AIM00286.1, AIM00606.1, AIM00953.1, AIM00982.1, AIM00983.1, xerC, AIM00985.1, AIM01012.1, AIM01013.1, AIM01014.1, gpsA, AIM01062.1, AIM01064.1, AIM01065.1 -> Mixed, incl. Glycerophospholipid metabolism, and Phosphate acyltransferases
AIL98187.1, AIL98247.1, olsA, AIL98337.1, AIL98338.1, AIL98339.1, AIL98340.1, AIL98341.1, AIL98342.1, AIL98343.1, AIL98344.1, psd, pss, pgsA, plsX, AIL99073.1, AIL99074.1, plsY, AIL99345.1, AIL99362.1, AIL99542.1, AIL99705.1, AIL99706.1, AIL99751.1, AIM00285.1, AIM00286.1, AIM00606.1, AIM00953.1, AIM00982.1, AIM00983.1, xerC, AIM00985.1, AIM01012.1, AIM01013.1, AIM01014.1, gpsA -> Mixed, incl. Glycerophospholipid metabolism, and Phosphate acyltransferases
AIL98187.1, AIL98337.1, AIL98338.1, AIL98339.1, AIL98340.1, AIL98341.1, AIL98342.1, AIL98343.1, AIL98344.1, psd, pss, pgsA, plsX, AIL99073.1, AIL99074.1, plsY, AIL99345.1, AIL99542.1, AIL99751.1, AIM00606.1, AIM00953.1, AIM01012.1, AIM01013.1, AIM01014.1, gpsA -> Mixed, incl. Glycerophospholipid metabolism, and Phosphatidic acid metabolic process
AIL98187.1, psd, pss, pgsA, plsX, AIL99073.1, AIL99074.1, plsY, AIL99345.1, AIL99542.1, AIL99751.1, AIM00606.1, AIM00953.1, AIM01012.1, AIM01013.1, AIM01014.1, gpsA -> Glycerophospholipid metabolism, and Ribosomal protein L11 methyltransferase (PrmA)
plsX, plsY, AIL99751.1, AIM00606.1, AIM00953.1, gpsA -> Phospholipid metabolism, and CDP-diacylglycerol metabolic process
yidC, secF, secE, secG, secF-2 -> Protein transport by the Sec complex, and Protein carrier chaperone
AIL98187.1, psd, pss, pgsA, AIL99542.1 -> CDP-alcohol phosphatidyltransferase activity, and Phospholipid biosynthesis
AIL98338.1, AIL98339.1, AIL98340.1, AIL98341.1, AIL98342.1 -> Mixed, incl. Phosphatidate cytidylyltransferase, and Phosphatidic acid metabolic process
